EMBL GEMs Paenibacillus rhizosphaerae FSL R5 0378: genome-scale metabolic model of Paenibacillus rhizosphaerae FSL R5 0378
Built automatically with CarveMe from the RefSeq genome (Machado et al. 2018, PMID 30192979).

The model has 1779 reactions, 1251 metabolites and 1070 genes. Metabolites by compartment: cytosol 838, extracellular space 215, periplasm 198.
The model file names no subsystems; reactions are grouped by the subsystem or pathway that their identifiers have in BiGG, VMH, KEGG or MetaCyc, so a group may be only a fragment of its pathway.

Subsystems (reactions, genes):
- Exchange and demand reactions: 216, 0
- Transport, Inner Membrane: 123, 90
- Cofactor and Prosthetic Group Biosynthesis: 120, 121
- Transport: 115, 161
- Cell Envelope Biosynthesis: 111, 57
- Glycerophospholipid metabolism: 108, 17
- Nucleotide Salvage Pathway: 107, 73
- Alternate Carbon Metabolism: 102, 121
- Transport, Outer Membrane Porin: 83, 2
- Inorganic Ion Transport and Metabolism: 37, 25
- Transport, extracellular: 35, 26
- Membrane Lipid Metabolism: 35, 14
- Arginine and proline metabolism: 31, 37
- Amino acids and related molecules: 25, 23
- Purine and Pyrimidine Biosynthesis: 24, 22
- Glycolysis / Gluconeogenesis: 22, 32
- Tyrosine, Tryptophan, and Phenylalanine Metabolism: 20, 30
- Valine, leucine, and isoleucine metabolism: 19, 21
- Methionine Metabolism: 19, 17
- Reactions with no subsystem: 19, 19
- Murein Recycling: 17, 13
- Oxidative Phosphorylation: 17, 26
- Transport, Outer Membrane: 15, 2
- Nucleotides and nucleic acids: 14, 10
- Cysteine Metabolism: 13, 18
- Glycine and Serine Metabolism: 12, 15
- Threonine and Lysine Metabolism: 12, 17
- Pentose phosphate pathway: 12, 14
- Citric Acid Cycle: 11, 15
- Murein Biosynthesis: 10, 6
- Amino Acid Metabolism: 9, 7
- Folate Metabolism: 9, 7
- Carbohydrates and related molecules: 9, 12
- PHAs Metabolism: 8, 1
- Pyruvate metabolism: 8, 8
- Alanine and Aspartate Metabolism: 8, 13
- Histidine metabolism: 8, 12
- Lipids: 7, 6
- Nitrogen metabolism: 7, 6
- Valine, leucine and isoleucine degradation: 7, 6
- Lysine metabolism: 6, 4
- Pyrimidine metabolism: 6, 5
- Xylan Metabolism: 6, 4
- Aromatic Compounds Degradation, B Ketoadipate pathway: 5, 4
- Vitamins and Cofactor Biosynthesis: 5, 5
- Glutamate metabolism: 5, 6
- Glucan Metabolism: 5, 4
- Anaplerotic Reactions: 5, 6
- NAD Metabolism: 5, 5
- 4 hydroxyphenylacetate catabolism: 4, 3
- Pentose and glucuronate interconversions: 4, 4
- Methylglyoxal Metabolism: 4, 6
- Aromatic Compound degradation: 4, 1
- Starch and sucrose metabolism: 4, 6
- Membrane bioenergetics: 4, 12
- Purine metabolism: 4, 5
- Fatty acid synthesis: 4, 2
- Fructose and mannose metabolism: 4, 6
- Galactose metabolism: 4, 3
- Putative Transporters: 4, 3
- Glyoxylate and dicarboxylate metabolism: 4, 4
- Glycolysis: 3, 2
- Riboflavin metabolism: 3, 3
- Lysine biosynthesis: 3, 2
- Nucleotide Metabolism: 3, 3
- Starch metabolism: 3, 2
- Glycine, serine and threonine metabolism: 3, 2
- Other Amino Acid Metabolism: 3, 2
- Fatty acid activation: 3, 2
- Energy Metabolism: 3, 0
- Central Metabolism: 3, 5
- Glyoxylate Metabolism: 3, 3
- Mannan Metabolism: 3, 1
- Tyrosine metabolism: 2, 1
- Fatty Acid Degradation: 2, 4
- Nucleotides: 2, 2
- Thiamine metabolism: 2, 1
- Glycerolipid metabolism: 2, 4
- Alternate Carbon and Nitrogen source, Amines and Polyamines Metabolism: 2, 1
- Butanoate metabolism: 2, 4
- Secondary transporters: 2, 2
- Folate biosynthesis: 2, 2
- Phosphate and sulfur: 2, 2
- Laminarine Metabolism: 2, 3
- Mannitol Metabolism: 2, 1
- Biomass and maintenance functions: 2, 4
- Gluconeogenesis: 2, 0
- Glycogen and sucrose metabolism: 2, 1
- Vitamins & Cofactor Biosynthesis: 1, 2
- Propanoate metabolism: 1, 1
- Purine metabolism (De novo): 1, 2
- Redox Metabolism: 1, 1
- Sulfur metabolism: 1, 1
- Urea cycle/amino group metabolism: 1, 1
- Respiratory chain: 1, 0
- Coenzymes and prosthetic groups: 1, 1
- ROS Detoxification: 1, 0
- UTP/CTP de novo Synthesis: 1, 1
- Cellulose Metabolism: 1, 1
- Fatty Acid Metabolism: 1, 0
- Methane metabolism: 1, 3
- One carbon pool by folate: 1, 2
- Glycogen Metabolism: 1, 1
- Calvin cycle/Pentose phosphate pathway: 1, 1
- Glutathione metabolism: 1, 2
- Fatty acid elongation: 1, 2
- 1 2 Propanediol Catabolism: 1, 1
- Inositol Metabolism: 1, 1
- Nicotinate and nicotinamide metabolism: 1, 1
- Other: 1, 0
- Photorespiration/Glyoxylate Degredation: 1, 2
- TCA cycle: 1, 1
- Respiration: 1, 1
- Raffinose Metabolism: 1, 2
- Alternate Carbon source: 1, 2
- PEP-dependent transporter: 1, 0
- Oxidoreduction of electron transfer metabolites: 1, 1
- Lipopolysaccharide biosynthesis: 1, 1
- Cofactor and Prosthetic Group Metabolism: 1, 6
- Tryptophan metabolism: 1, 4
- Aminosugar metabolism: 1, 3

Biomass reaction Biomass reaction: 0.000215957 10-Formyltetrahydrofolate + 0.497466 L-Alanine + 0.000215957 S-Adenosyl-L-methionine + 0.286451 L-Arginine + 0.233442 L-Asparagine + 0.233442 L-Aspartate + 52.4155 ATP + 0.00504062 Calcium + 0.00504062 Chloride + 0.000557809 Coenzyme A + 9.68419e-05 Co2+ + 0.129292 CTP + 0.000686609 Cu2+ + 0.0886878 L-Cysteine + 0.0253397 DATP + 0.0261638 DCTP + 0.0261638 DGTP + 0.0253397 DTTP + 0.000215957 Flavin adenine dinucleotide oxidized + 0.00650293 Fe2+ + 0.00756142 Fe3+ + 0.254849 L-Glutamine + 0.254849 L-Glutamate + 0.59329 Glycine + 0.208303 GTP + 47.0666 H2O + 0.0917461 L-Histidine + 0.281354 L-Isoleucine + 0.189029 Potassium + 0.436303 L-Leucine + 0.332324 L-Lysine + 0.148832 L-Methionine + 0.00840103 Magnesium + 0.000215957 5,10-Methylenetetrahydrofolate + 0.000669178 Mn2+ + 9.68419e-05 Menaquinol 8 + 0.00177318 Nicotinamide adenine dinucleotide + 0.000432883 Nicotinamide adenine dinucleotide phosphate + 0.179414 L-Phenylalanine + 0.214074 L-Proline + 0.000215957 Pyridoxal 5'-phosphate + 0.000215957 Riboflavin + 0.208977 L-Serine + 0.004201 Sulfate + 0.000215957 5,6,7,8-Tetrahydrofolate + 0.000215957 Thiamine diphosphate + 0.245675 L-Threonine + 0.0550478 L-Tryptophan + 0.133541 L-Tyrosine + 0.0968419 Undecaprenyl-diphospho-N-acetylmuramoyl-(N-acetylglucosamine)-L-ala-D-glu-meso-2,6-diaminopimeloyl-D-ala-D-ala + 0.139553 UTP + 0.409798 L-Valine + 0.000330231 Zinc => 52.2462 ADP + 52.2462 H+ + 52.242 Phosphate + 0.749462 Diphosphate